One subsystem of EMBL GEMs Paenibacillus harenae DSM 16969, a genome-scale metabolic model of Paenibacillus harenae DSM 16969: 18 reactions and 30 genes.
The model file names no subsystems; reactions are grouped by the subsystem or pathway that their identifiers have in BiGG, VMH, KEGG or MetaCyc, so a group may be only a fragment of its pathway.

1. Glycerol-3-phosphate dehydrogenase (ubiquinone-8)
   Glycerol 3-phosphate + Ubiquinone-8 => Dihydroxyacetone phosphate + Ubiquinol-8  (cytosol)
   Genes: WP_036720081.1

2. Glycerol-3-phosphate dehydrogenase (menaquinone-8)
   Glycerol 3-phosphate + Menaquinone 8 => Dihydroxyacetone phosphate + Menaquinol 8  (cytosol)
   Genes: WP_036720081.1

3. Glucose dehydrogenase (ubiquinone-8 as acceptor) (periplasm)
   Ubiquinone-8 [cytosol] + D-Glucose [periplasm] + H2O [periplasm] => Ubiquinol-8 [cytosol] + D-Gluconate [periplasm] + H+ [periplasm]
   Genes: WP_029192675.1 or WP_084134820.1

4. L-Lactate dehydrogenase (ubiquinone), EC 1.1.2.3
   L-Lactate + Ubiquinone-8 => Pyruvate + Ubiquinol-8  (cytosol)
   Genes: WP_028610249.1 and WP_028610250.1 and WP_028610251.1

5. L-Lactate dehydrogenase (menaquinone), EC 1.1.2.3
   L-Lactate + Menaquinone 8 => Menaquinol 8 + Pyruvate  (cytosol)
   Genes: WP_028610249.1 and WP_028610250.1 and WP_028610251.1

6. NADH dehydrogenase (menaquinone-8 & 0 protons)
   H+ + Menaquinone 8 + NADH => Menaquinol 8 + NAD+  (cytosol)
   Genes: WP_029192774.1

7. NADH dehydrogenase (ubiquinone-8 )
   H+ + NADH + Ubiquinone-8 => NAD+ + Ubiquinol-8  (cytosol)
   Genes: WP_029192774.1 or WP_036717260.1

8. NADPH Quinone Reductase (Ubiquinone-8)
   H+ + NADPH + Ubiquinone-8 => NADP+ + Ubiquinol-8  (cytosol)
   Genes: WP_028610834.1 or WP_028611493.1 or WP_051251384.1

9. NADPH Quinone Reductase (Menaquinone-8)
   H+ + Menaquinone 8 + NADPH => Menaquinol 8 + NADP+  (cytosol)
   Genes: WP_028610834.1

10. NAD transhydrogenase, EC 1.6.1.3
   NAD+ + NADPH => NADH + NADP+  (cytosol)
   Genes: WP_036718845.1

11. Nitrite Reductase (NADH), EC 1.7.1.4
   5 H+ + 3 NADH + Nitrite => 2 H2O + 3 NAD+ + Ammonium  (cytosol)
   Genes: WP_029192632.1 or (WP_028610746.1 and WP_028610747.1)

12. Succinate dehyrdogenase
   FADH2 + Ubiquinone-8 => FAD + Ubiquinol-8  (cytosol)
   Genes: WP_029192163.1 and WP_029192164.1 and WP_029192165.1

13. Thioredoxin reductase (NADPH), EC 1.8.1.9
   H+ + NADPH + Oxidized thioredoxin => NADP+ + Reduced thioredoxin  (cytosol)
   Genes: WP_028608468.1 or WP_028609175.1 or WP_028610325.1 or WP_028610720.1 or WP_028610781.1 or WP_028611639.1 or WP_029192185.1 or WP_029192529.1 or WP_036718487.1 or WP_051251369.1 or (WP_028609175.1 and WP_028609578.1) or (WP_028609175.1 and WP_028610325.1) or (WP_028609175.1 and WP_028611635.1)

14. Dimethyl sulfoxide reductase (Demethylmenaquinol 8)
   2-Demethylmenaquinol 8 [cytosol] + Dimethyl sulfoxide [extracellular space] => 2-Demethylmenaquinone 8 [cytosol] + Dimethyl sulfide [extracellular space] + H2O [extracellular space]

15. Glycerol-3-phosphate dehydrogenase (demethylmenaquinone-8), EC 1.1.99.5
   2-Demethylmenaquinone 8 + Glycerol 3-phosphate => 2-Demethylmenaquinol 8 + Dihydroxyacetone phosphate  (cytosol)
   Genes: WP_036720081.1

16. Trimethylamine N-oxide reductase (demethylmenaquinol 8)
   2-Demethylmenaquinol 8 [cytosol] + H+ [extracellular space] + Trimethylamine N-oxide [extracellular space] => 2-Demethylmenaquinone 8 [cytosol] + H2O [extracellular space] + Trimethylamine [extracellular space]

17. NADH dehydrogenase (demethylmenaquinone-8 & 0 protons)
   2-Demethylmenaquinone 8 + H+ + NADH => 2-Demethylmenaquinol 8 + NAD+  (cytosol)
   Genes: WP_029192774.1

18. NADPH Quinone Reductase (2-Demethylmenaquinone-8)
   2-Demethylmenaquinone 8 + H+ + NADPH => 2-Demethylmenaquinol 8 + NADP+  (cytosol)
   Genes: WP_028610834.1

Subsystem: Oxidative Phosphorylation